Organism: Bifidobacterium dolichotidis. Proteins placed by automatic annotation (unreviewed entries).

Member: UDP-glucose--hexose-1-phosphate uridylyltransferase (EC 2.7.7.12). Genes: galT (D2E26_0841, A0A430FPM5)
  alpha-D-galactose 1-phosphate + UDP-alpha-D-glucose = alpha-D-glucose 1-phosphate + UDP-alpha-D-galactose [RHEA:13989]
Member: UDP-glucose 4-epimerase (EC 5.1.3.2). Genes: D2E26_0960 (A0A430FQ09)
  UDP-alpha-D-glucose = UDP-alpha-D-galactose [RHEA:22168]
Other members. Genes: D2E26_0119 (A0A430FRQ5)

Pathway: galactose metabolism (carbohydrate metabolism) in Bifidobacterium dolichotidis.
